Pathway: Sulfur relay system - Vibrio ziniensis
KEGG pathway vzi04122
Organism: Vibrio ziniensis (Prokaryotes > Bacteria > other Gammaproteobacteria > Vibrio)
Projected from a reference pathway through KEGG orthologs, so not all of it need apply to this organism.
Only part of this genome's gene assignments is listed here.
Class: Genetic Information Processing > Folding, sorting and degradation

Interactions and regulation (reference wiring, genes placed by orthology)
  Key: -> activation, -| inhibition, => induced expression, =| repressed expression, --- binding, -+- dissociation, ..> indirect effect, -/- lost interaction, ... state change.
  moaD --- moeB
  moaD -> moaE
  dsrH -> tusC
  tusA -> tusD
  tusD -> tusC

Genes
  mnmA (G5S32_09035): tRNA-uridine 2-sulfurtransferase [K00566; EC 2.8.1.13]
  thiI (G5S32_03730): tRNA uracil 4-sulfurtransferase [K03151; EC 2.8.1.4]
  thiS (G5S32_14680): sulfur carrier protein [K03154]
  moaE (G5S32_04285): molybdopterin synthase catalytic subunit [K03635; EC 2.8.1.12]
  moaD (G5S32_04280): sulfur-carrier protein [K03636]
  moaC (G5S32_04275): cyclic pyranopterin monophosphate synthase [K03637; EC 4.6.1.17]
  moaB (G5S32_04270): molybdopterin adenylyltransferase [K03638; EC 2.7.7.75]
  moaA (G5S32_04265): GTP 3',8-cyclase [K03639; EC 4.1.99.22]
  tusA (G5S32_00065): tRNA 2-thiouridine synthesizing protein A [K04085; EC 2.8.1.-]
  tusD (G5S32_13290): tRNA 2-thiouridine synthesizing protein D [K07235; EC 2.8.1.-]
  tusC (G5S32_13285): tRNA 2-thiouridine synthesizing protein C [K07236]
  dsrH (G5S32_13280): tRNA 2-thiouridine synthesizing protein B [K07237]
  moeB (G5S32_20790): molybdopterin-synthase adenylyltransferase [K21029; EC 2.7.7.80]
